Fatty acid beta-oxidation in Monilinia fructigena

Class: Lipid metabolism. Proteins placed by automatic annotation (unreviewed entries).

Other members. Genes: DID88_002253 (A0A395IFY8), DID88_005962 (A0A395J1B9)
